EMBL GEMs Mycobacterium cosmeticum DSM 44829: Pyrimidine metabolism
Organism: Mycobacterium cosmeticum DSM 44829
4 reactions and 2 genes.
The model file names no subsystems; reactions are grouped by the subsystem or pathway that their identifiers have in BiGG, VMH, KEGG or MetaCyc, so a group may be only a fragment of its pathway.

reaction | equation | compartment | EC | gene rule | PMID
DCTPD2: DCTP deaminase | CTP + H+ + H2O -> Ammonium + UTP | cytosol | 3.5.4.13 | WP_024455255.1 | -
PYNP1: Pyrimidine-nucleoside phosphorylase (cytosine) | Cytosine + Alpha-D-Ribose 1-phosphate -> Cytidine + Phosphate | cytosol | 2.4.2.2 | - | -
ITCY: ITP:cytidine 5'-phosphotransferase | Cytidine + ITP -> CMP + H+ + IDP | cytosol | 2.7.1.48 | WP_084172571.1 | -
URIK3: Uridine kinase (ITP:Uridine) | ITP + Uridine -> H+ + IDP + UMP | cytosol | 2.7.1.48 | WP_084172571.1 | -